Base excision repair - Actinosynnema pretiosum
KEGG pathway apre03410
Organism: Actinosynnema pretiosum (Prokaryotes > Bacteria > Actinomycetota > Actinosynnema)
Genes are placed on KEGG's reference pathway by orthology. The organism may not use every step.
Class: Genetic Information Processing > Replication and repair

Genes
  nth (CNX65_01205): endonuclease III [K10773; EC 3.2.2.-, 4.2.99.18]
  CNX65_29395: uracil-DNA glycosylase [K03648; EC 3.2.2.27]
  CNX65_01760: adenine glycosylase [K03575; EC 3.2.2.31]
  CNX65_27150: 3-methyladenine DNA glycosylase [K03652; EC 3.2.2.21]
  CNX65_29280: DNA-formamidopyrimidine glycosylase [K10563; EC 3.2.2.23, 4.2.99.18]
  CNX65_28380: DNA glycosylase [K05522; EC 3.2.2.-, 4.2.99.18]
  CNX65_05720: DNA glycosylase [K05522; EC 3.2.2.-, 4.2.99.18]
  CNX65_02870: DNA-3-methyladenine glycosylase [K13529; EC 3.2.2.21]
  CNX65_03670: AraC family transcriptional regulator [K13529; EC 3.2.2.21]
  CNX65_08215: hypothetical protein [K13529; EC 3.2.2.21]
  CNX65_03865: DNA-3-methyladenine glycosylase I [K01246; EC 3.2.2.20]
  CNX65_08625: G/U mismatch-specific DNA glycosylase [K03649; EC 3.2.2.28]
  CNX65_03405: uracil-DNA glycosylase [K21929; EC 3.2.2.27]
  xth (CNX65_31775): exodeoxyribonuclease III [K01142; EC 3.1.11.2]
  CNX65_34775: deoxyribonuclease IV [K01151; EC 3.1.21.2]
  CNX65_27550: DNA polymerase I [K02335; EC 2.7.7.7]
  CNX65_14925: DNA ligase (NAD(+)) LigA [K01972; EC 6.5.1.2]
  CNX65_29705: DNA ligase (NAD(+)) LigA [K01972; EC 6.5.1.2]
